MapMan bin: Protein biosynthesis > aminoacyl-tRNA synthetase activities > glutamine-tRNA ligase
Species: Davidia involucrata
Database: MapMan bin assignment (PLAZA 5.0)
Identifier: 17.2.6
Parent bin: Protein biosynthesis > aminoacyl-tRNA synthetase activities

Genes assigned to this bin (2):
- Dinv21063
- Dinv31622
